MapMan bin: Carbohydrate metabolism > starch metabolism > degradation > dephosphorylation > alpha-amylase-binding scaffold protein (LSF1)
Species: Phyllostachys edulis
Database: MapMan bin assignment (PLAZA 5.0)
Identifier: 3.2.3.2.3
Parent bin: Carbohydrate metabolism > starch metabolism > degradation > dephosphorylation

Genes assigned to this bin (1):
- PH02Gene30365
